Organism: Nocardia yunnanensis. Proteins placed by automatic annotation (unreviewed entries).

Sub-pathway: UDP from UMP (UMPK route)
Step 1 of 1: UMP kinase (EC 2.7.4.22). Genes: pyrH (D7D52_16855, A0A386ZBM4)
  UMP + ATP = UDP + ADP [RHEA:24400]

Sub-pathway: CTP from UDP
Step 2 of 2: CTP synthase (glutamine hydrolyzing) (EC 6.3.4.2). Genes: pyrG (D7D52_32085, A0A386ZJC9)
  UTP + L-glutamine + ATP + H2O = CTP + L-glutamate + ADP + phosphate + 2 H(+) [RHEA:26426]
  L-glutamine + H2O = L-glutamate + NH4(+) [RHEA:15889]
  UTP + NH4(+) + ATP = CTP + ADP + phosphate + 2 H(+) [RHEA:16597]

Pathway: CTP biosynthesis via de novo pathway (pyrimidine metabolism) in Nocardia yunnanensis.
